Organism: Aquilegia oxysepala
Source: MapMan bin assignment (PLAZA 5.0)

Genes assigned to this bin (1):
- Aqoxy2G04062

MapMan bin: Secondary metabolism > terpenoids > carotenoid biosynthesis > carotenes > zeta-carotene isomerase (Z-ISO)
Identifier: 9.1.6.1.3
Parent bin: Secondary metabolism > terpenoids > carotenoid biosynthesis > carotenes
